# Cell cycle organisation > cytokinesis > phragmoplast microtubule organization > microtubule-associated protein (MAP65-3)

Organism: Daucus carota
Source: MapMan bin assignment (PLAZA 5.0)

Genes assigned to this bin (3):
- DCAR_009434
- DCAR_018126
- DCAR_020221

Identifier: 13.4.3.5
Parent bin: Cell cycle organisation > cytokinesis > phragmoplast microtubule organization
